Fatty acid degradation - Acinetobacter thermotolerans
KEGG pathway atv00071
Organism: Acinetobacter thermotolerans (Prokaryotes > Bacteria > other Gammaproteobacteria > Acinetobacter)
Derived from the reference map by orthology, which does not show that the pathway is active here.
Only part of this genome's gene assignments is listed here.
Class: Metabolism > Lipid metabolism

[beta-Oxidation (module M00087, complete in this genome)]
1. Palmitoyl-CoA => trans-Hexadec-2-enoyl-CoA. Reaction R01279.
2. trans-Hexadec-2-enoyl-CoA <=> (S)-3-Hydroxyhexadecanoyl-CoA. (S)-3-Hydroxyhexadecanoyl-CoA <=> trans-Hexadec-2-enoyl-CoA + H2O (R04738, EC 4.2.1.17). Catalysed by 3-hydroxyacyl-CoA dehydrogenase / enoyl-CoA hydratase / 3-hydroxybutyryl-CoA epimerase / enoyl-CoA isomerase: fadB (ABEF79_01215).
3. (S)-3-Hydroxyhexadecanoyl-CoA <=> 3-Oxopalmitoyl-CoA. (S)-3-Hydroxyhexadecanoyl-CoA + NAD+ <=> 3-Oxopalmitoyl-CoA + NADH + H+ (R04737, EC 1.1.1.35). Catalysed by 3-hydroxyacyl-CoA dehydrogenase / enoyl-CoA hydratase / 3-hydroxybutyryl-CoA epimerase / enoyl-CoA isomerase: fadB.
4. 3-Oxopalmitoyl-CoA <=> Tetradecanoyl-CoA + Acetyl-CoA. Tetradecanoyl-CoA + Acetyl-CoA <=> CoA + 3-Oxopalmitoyl-CoA (R03991, EC 2.3.1.16). Catalysed by acetyl-CoA acyltransferase: fadA (ABEF79_01210).
5. Tetradecanoyl-CoA => trans-Tetradec-2-enoyl-CoA. Reaction R03990.
6. trans-Tetradec-2-enoyl-CoA <=> (S)-3-Hydroxytetradecanoyl-CoA. (S)-3-Hydroxytetradecanoyl-CoA <=> trans-Tetradec-2-enoyl-CoA + H2O (R04740, EC 4.2.1.17). Catalysed by 3-hydroxyacyl-CoA dehydrogenase / enoyl-CoA hydratase / 3-hydroxybutyryl-CoA epimerase / enoyl-CoA isomerase: fadB.
7. (S)-3-Hydroxytetradecanoyl-CoA <=> 3-Oxotetradecanoyl-CoA. (S)-3-Hydroxytetradecanoyl-CoA + NAD+ <=> 3-Oxotetradecanoyl-CoA + NADH (R04739, EC 1.1.1.35). Catalysed by 3-hydroxyacyl-CoA dehydrogenase / enoyl-CoA hydratase / 3-hydroxybutyryl-CoA epimerase / enoyl-CoA isomerase: fadB.
8. 3-Oxotetradecanoyl-CoA <=> Lauroyl-CoA + Acetyl-CoA. Lauroyl-CoA + Acetyl-CoA <=> CoA + 3-Oxotetradecanoyl-CoA (R03858, EC 2.3.1.16). Catalysed by acetyl-CoA acyltransferase: fadA.
9. Lauroyl-CoA => 2-trans-Dodecenoyl-CoA. Reaction R03857.
10. 2-trans-Dodecenoyl-CoA <=> (S)-3-Hydroxydodecanoyl-CoA. (S)-3-Hydroxydodecanoyl-CoA <=> 2-trans-Dodecenoyl-CoA + H2O (R04170, EC 4.2.1.17). Catalysed by 3-hydroxyacyl-CoA dehydrogenase / enoyl-CoA hydratase / 3-hydroxybutyryl-CoA epimerase / enoyl-CoA isomerase: fadB.
11. (S)-3-Hydroxydodecanoyl-CoA <=> 3-Oxododecanoyl-CoA. (S)-3-Hydroxydodecanoyl-CoA + NAD+ <=> 3-Oxododecanoyl-CoA + NADH + H+ (R04741, EC 1.1.1.35). Catalysed by 3-hydroxyacyl-CoA dehydrogenase / enoyl-CoA hydratase / 3-hydroxybutyryl-CoA epimerase / enoyl-CoA isomerase: fadB.
12. 3-Oxododecanoyl-CoA <=> Decanoyl-CoA + Acetyl-CoA. Decanoyl-CoA + Acetyl-CoA <=> CoA + 3-Oxododecanoyl-CoA (R04742, EC 2.3.1.16). Catalysed by acetyl-CoA acyltransferase: fadA.
13. Decanoyl-CoA => trans-Dec-2-enoyl-CoA. Reaction R04754.
14. trans-Dec-2-enoyl-CoA <=> (S)-Hydroxydecanoyl-CoA. (S)-Hydroxydecanoyl-CoA <=> trans-Dec-2-enoyl-CoA + H2O (R04744, EC 4.2.1.17). Catalysed by 3-hydroxyacyl-CoA dehydrogenase / enoyl-CoA hydratase / 3-hydroxybutyryl-CoA epimerase / enoyl-CoA isomerase: fadB.
15. (S)-Hydroxydecanoyl-CoA <=> 3-Oxodecanoyl-CoA. Reaction R04743.
16. 3-Oxodecanoyl-CoA <=> Octanoyl-CoA + Acetyl-CoA. Octanoyl-CoA + Acetyl-CoA <=> CoA + 3-Oxodecanoyl-CoA (R03778, EC 2.3.1.16). Catalysed by acetyl-CoA acyltransferase: fadA.
17. Octanoyl-CoA => trans-Oct-2-enoyl-CoA. Reaction R03777.
18. trans-Oct-2-enoyl-CoA <=> (S)-3-Hydroxyoctanoyl-CoA. (S)-3-Hydroxyoctanoyl-CoA <=> trans-Oct-2-enoyl-CoA + H2O (R04746, EC 4.2.1.17). Catalysed by 3-hydroxyacyl-CoA dehydrogenase / enoyl-CoA hydratase / 3-hydroxybutyryl-CoA epimerase / enoyl-CoA isomerase: fadB.
19. (S)-3-Hydroxyoctanoyl-CoA <=> 3-Oxooctanoyl-CoA. (S)-3-Hydroxyoctanoyl-CoA + NAD+ <=> 3-Oxooctanoyl-CoA + NADH + H+ (R04745, EC 1.1.1.35). Catalysed by 3-hydroxyacyl-CoA dehydrogenase / enoyl-CoA hydratase / 3-hydroxybutyryl-CoA epimerase / enoyl-CoA isomerase: fadB.
20. 3-Oxooctanoyl-CoA <=> Hexanoyl-CoA + Acetyl-CoA. Hexanoyl-CoA + Acetyl-CoA <=> CoA + 3-Oxooctanoyl-CoA (R04747, EC 2.3.1.16). Catalysed by acetyl-CoA acyltransferase: fadA.
21. Hexanoyl-CoA => trans-Hex-2-enoyl-CoA. Reaction R04751.
22. trans-Hex-2-enoyl-CoA <=> (S)-Hydroxyhexanoyl-CoA. (S)-Hydroxyhexanoyl-CoA <=> trans-Hex-2-enoyl-CoA + H2O (R04749, EC 4.2.1.17). Catalysed by 3-hydroxyacyl-CoA dehydrogenase / enoyl-CoA hydratase / 3-hydroxybutyryl-CoA epimerase / enoyl-CoA isomerase: fadB.
23. (S)-Hydroxyhexanoyl-CoA <=> 3-Oxohexanoyl-CoA. (S)-Hydroxyhexanoyl-CoA + NAD+ <=> 3-Oxohexanoyl-CoA + NADH + H+ (R04748, EC 1.1.1.35). Catalysed by 3-hydroxyacyl-CoA dehydrogenase / enoyl-CoA hydratase / 3-hydroxybutyryl-CoA epimerase / enoyl-CoA isomerase: fadB.
24. 3-Oxohexanoyl-CoA <=> Butanoyl-CoA + Acetyl-CoA. Acetyl-CoA + Butanoyl-CoA <=> CoA + 3-Oxohexanoyl-CoA (R01177, EC 2.3.1.16, 2.3.1.9). Catalysed by acetyl-CoA C-acetyltransferase: ABEF79_03110; acetyl-CoA acyltransferase: fadA.
25. Butanoyl-CoA => Crotonoyl-CoA. Reaction R01175.
26. Crotonoyl-CoA <=> (S)-3-Hydroxybutanoyl-CoA. (S)-3-Hydroxybutanoyl-CoA <=> Crotonoyl-CoA + H2O (R03026, EC 4.2.1.17). Catalysed by 3-hydroxyacyl-CoA dehydrogenase / enoyl-CoA hydratase / 3-hydroxybutyryl-CoA epimerase / enoyl-CoA isomerase: fadB.
27. (S)-3-Hydroxybutanoyl-CoA <=> Acetoacetyl-CoA. (S)-3-Hydroxybutanoyl-CoA + NAD+ <=> Acetoacetyl-CoA + NADH + H+ (R01975, EC 1.1.1.35). Catalysed by 3-hydroxyacyl-CoA dehydrogenase / enoyl-CoA hydratase / 3-hydroxybutyryl-CoA epimerase / enoyl-CoA isomerase: fadB.
28. Acetoacetyl-CoA <=> Acetyl-CoA. 2 Acetyl-CoA <=> CoA + Acetoacetyl-CoA (R00238, EC 2.3.1.16, 2.3.1.9). Catalysed by acetyl-CoA C-acetyltransferase: ABEF79_03110; acetyl-CoA acyltransferase: fadA.

[Further reactions]
  (S)-3-Hydroxybutanoyl-CoA <=> (R)-3-Hydroxybutanoyl-CoA (R03276, EC 5.1.2.3). Catalysed by 3-hydroxyacyl-CoA dehydrogenase / enoyl-CoA hydratase / 3-hydroxybutyryl-CoA epimerase / enoyl-CoA isomerase: fadB.
  cis,cis-3,6-Dodecadienoyl-CoA <=> trans,cis-Lauro-2,6-dienoyl-CoA (R04756, EC 5.3.3.8). Catalysed by 3-hydroxyacyl-CoA dehydrogenase / enoyl-CoA hydratase / 3-hydroxybutyryl-CoA epimerase / enoyl-CoA isomerase: fadB.
  Oxidized rubredoxin => Reduced rubredoxin. 2 Reduced rubredoxin + NAD+ + H+ <=> 2 Oxidized rubredoxin + NADH (R02000, EC 1.18.1.3). Catalysed by 3-phenylpropionate/trans-cinnamate dioxygenase ferredoxin reductase component: hcaD (ABEF79_01910).

[Modules complete in this genome]
  beta-Oxidation (M00087)
